Pathway: Folate biosynthesis - Methanonatronarchaeum sp. AMET-Sl
KEGG pathway meae00790
Organism: Methanonatronarchaeum sp. AMET-Sl (Prokaryotes > Archaea > Methanobacteriota > Methanonatronarchaeum)
Derived from the reference map by orthology, which does not show that the pathway is active here.
Class: Metabolism > Metabolism of cofactors and vitamins

[Molybdenum cofactor biosynthesis, GTP => molybdenum cofactor (module M00880, complete in this genome)]
(1) GTP => (8S)-3',8-Cyclo-7,8-dihydroguanosine 5'-triphosphate. GTP + S-Adenosyl-L-methionine + Reduced acceptor <=> (8S)-3',8-Cyclo-7,8-dihydroguanosine 5'-triphosphate + 5'-Deoxyadenosine + L-Methionine + Acceptor (R09394, EC 4.1.99.22). Catalysed by GTP 3',8-cyclase: moaA (QEN48_03250).
(2) (8S)-3',8-Cyclo-7,8-dihydroguanosine 5'-triphosphate => Precursor Z. (8S)-3',8-Cyclo-7,8-dihydroguanosine 5'-triphosphate + H2O <=> Precursor Z + Diphosphate (R11372, EC 4.6.1.17). Catalysed by cyclic pyranopterin monophosphate synthase: moaC (QEN48_06785).
(3) Precursor Z => Molybdopterin. Precursor Z + 2 Thiocarboxy-[sulfur-carrier protein] <=> Molybdopterin + 2 Sulfur-carrier protein (R09395, EC 2.8.1.12). Catalysed by molybdopterin synthase catalytic subunit: QEN48_03395.
(4) Molybdopterin => Adenylated molybdopterin. ATP + Molybdopterin <=> Diphosphate + Adenylated molybdopterin (R09726, EC 2.7.7.75). Catalysed by molybdopterin adenylyltransferase: QEN48_06790.
(5) Adenylated molybdopterin => Molybdoenzyme molybdenum cofactor. Adenylated molybdopterin + Molybdate <=> Molybdoenzyme molybdenum cofactor + AMP + H2O (R09735, EC 2.10.1.1). Catalysed by molybdopterin molybdotransferase: QEN48_02975, QEN48_02980.

[Further reactions]
- 7,8-Dihydroneopterin => 6-(Hydroxymethyl)-7,8-dihydropterin. 7,8-Dihydroneopterin <=> Glycolaldehyde + 6-(Hydroxymethyl)-7,8-dihydropterin (R03504, EC 4.1.2.25). Catalysed by dihydroneopterin aldolase: QEN48_07625.
- 6-(Hydroxymethyl)-7,8-dihydropterin => 6-Hydroxymethyl-7,8-dihydropterin diphosphate. ATP + 6-(Hydroxymethyl)-7,8-dihydropterin <=> AMP + 6-Hydroxymethyl-7,8-dihydropterin diphosphate (R03503, EC 2.7.6.3). Catalysed by 2-amino-4-hydroxy-6-hydroxymethyldihydropteridine diphosphokinase: QEN48_00045.
- 7,8-Dihydroneopterin 3'-triphosphate => 6-Carboxy-5,6,7,8-tetrahydropterin. 7,8-Dihydroneopterin 3'-triphosphate + H2O <=> 6-Carboxy-5,6,7,8-tetrahydropterin + Acetaldehyde + Triphosphate (R09959, EC 4.1.2.50). Catalysed by 6-pyruvoyltetrahydropterin/6-carboxytetrahydropterin synthase: QEN48_05770.
- 6-Carboxy-5,6,7,8-tetrahydropterin => 7-Carboxy-7-carbaguanine. 6-Carboxy-5,6,7,8-tetrahydropterin <=> 7-Carboxy-7-carbaguanine + Ammonia (R10002, EC 4.3.99.3). Catalysed by 7-carboxy-7-deazaguanine synthase: QEN48_05765.
- 7-Carboxy-7-carbaguanine => 7-Cyano-7-carbaguanine. 2 ATP + Ammonia + 7-Carboxy-7-carbaguanine <=> 2 AMP + 2 Diphosphate + 7-Cyano-7-carbaguanine (R09978, EC 6.3.4.20). Catalysed by 7-cyano-7-deazaguanine synthase: QEN48_05775.
- 7,8-Dihydroneopterin 3'-triphosphate => 6-Pyruvoyltetrahydropterin. 7,8-Dihydroneopterin 3'-triphosphate <=> 6-Pyruvoyltetrahydropterin + Triphosphate (R04286, EC 4.2.3.12). Catalysed by 6-pyruvoyltetrahydropterin/6-carboxytetrahydropterin synthase: QEN48_05770.
- GTP => 7,8-Dihydroneopterin 2',3'-cyclic phosphate. GTP + H2O <=> 7,8-Dihydroneopterin 2',3'-cyclic phosphate + Formate + Diphosphate (R10348, EC 3.5.4.39). Catalysed by GTP cyclohydrolase IV: mptA (QEN48_04805).
- Molybdoenzyme molybdenum cofactor => Guanylyl molybdenum cofactor. Molybdoenzyme molybdenum cofactor + GTP <=> Guanylyl molybdenum cofactor + Diphosphate (R11581, EC 2.7.7.77). Catalysed by molybdenum cofactor guanylyltransferase: QEN48_06240.
- 7,8-Dihydromethanopterin => 5,6,7,8-Tetrahydromethanopterin. 5,6,7,8-Tetrahydromethanopterin + Acceptor <=> 7,8-Dihydromethanopterin + Reduced acceptor (R10802, EC 1.5.99.15). Catalysed by dihydromethanopterin reductase (acceptor): QEN48_03990.
- 5-Phospho-alpha-D-ribose 1-diphosphate + 4-Hydroxybenzoate => 4-(beta-D-Ribofuranosyl)phenol 5'-phosphate. 5-Phospho-alpha-D-ribose 1-diphosphate + 4-Hydroxybenzoate <=> 4-(beta-D-Ribofuranosyl)phenol 5'-phosphate + CO2 + Diphosphate (R11102, EC 2.4.2.54). Catalysed by beta-ribofuranosylaminobenzene 5'-phosphate synthase: QEN48_01395.

[Modules complete in this genome]
- Molybdenum cofactor biosynthesis, GTP => molybdenum cofactor (M00880)
